Protein lipoylation via endogenous pathway in Pararhizobium polonicum

Class: Protein modification. Proteins placed by automatic annotation (unreviewed entries).

Sub-pathway: protein N(6)-(lipoyl)lysine from octanoyl-[acyl-carrier-protein]
Step 1 of 2: lipoyl(octanoyl) transferase (EC 2.3.1.181). Genes: lipB (ADU59_08620, A0A1C7P520)
  octanoyl-[ACP] + L-lysyl-[protein] = N(6)-octanoyl-L-lysyl-[protein] + holo-[ACP] + H(+) [RHEA:17665]
Step 2 of 2: lipoyl synthase (EC 2.8.1.8). Genes: lipA (ADU59_17550, A0A1C7NYE7)
  [[Fe-S] cluster scaffold protein carrying a second [4Fe-4S](2+) cluster] + N(6)-octanoyl-L-lysyl-[protein] + 2 oxidized [2Fe-2S]-[ferredoxin] + 2 S-adenosyl-L-methionine + 4 H(+) = [[Fe-S] cluster scaffold protein] + N(6)-[(R)-dihydrolipoyl]-L-lysyl-[protein] + 4 Fe(3+) + 2 hydrogen sulfide + 2 5'-deoxyadenosine + 2 L-methionine + 2 reduced [2Fe-2S]-[ferredoxin] [RHEA:16585]
